A KEGG organism pathway
Organism: Borrelia hermsii DAH (Prokaryotes > Bacteria > Spirochaetota > Borrelia)
Genes are placed on KEGG's reference pathway by orthology. The organism may not use every step.

Reaction sequence 1 (genes listed for only part of it):
1. L-Methionine => S-Adenosyl-L-methionine. Orthophosphate + Diphosphate + S-Adenosyl-L-methionine <=> ATP + L-Methionine + H2O (R00177, EC 2.5.1.6). Catalysed by S-adenosylmethionine synthetase: BH0376.
2. S-Adenosyl-L-methionine => S-Adenosyl-L-homocysteine. Reaction R10404. No gene is listed for this step.
3. S-Adenosyl-L-homocysteine => S-Ribosyl-L-homocysteine. S-Adenosyl-L-homocysteine + H2O <=> S-Ribosyl-L-homocysteine + Adenine (R00194, EC 3.2.2.9). Catalysed by adenosylhomocysteine nucleosidase: BH0375.
4. S-Ribosyl-L-homocysteine => L-Homocysteine. S-Ribosyl-L-homocysteine <=> (S)-4,5-Dihydroxypentane-2,3-dione + L-Homocysteine (R01291, EC 4.4.1.21). Catalysed by S-ribosylhomocysteine lyase: BH0377.
5. L-Homocysteine => L-Cystathionine. Reaction R10305. No gene is listed for this step.
6. L-Cystathionine <=> L-Cysteine. Reaction R01001. No gene is listed for this step.

Further reactions:
  5'-Methylthioadenosine => 5-Methylthio-D-ribose. 5'-Methylthioadenosine + H2O <=> Adenine + 5-Methylthio-D-ribose (R01401, EC 3.2.2.9). Catalysed by adenosylhomocysteine nucleosidase: BH0375.
  5'-Methylthioadenosine => S-Methyl-5-thio-D-ribose 1-phosphate. 5'-Methylthioadenosine + Orthophosphate <=> Adenine + S-Methyl-5-thio-D-ribose 1-phosphate (R01402, EC 2.4.2.28). Catalysed by purine-nucleoside/S-methyl-5'-thioadenosine phosphorylase / adenosine deaminase: BH0467.
  Mercaptopyruvate => 3-Mercaptolactate. 3-Mercaptolactate + NAD+ <=> Mercaptopyruvate + NADH + H+ (R03104, EC 1.1.1.27). Catalysed by L-lactate dehydrogenase: BH0087.

Name of this pathway: Cysteine and methionine metabolism - Borrelia hermsii DAH
KEGG pathway bhr00270
Class: Metabolism > Amino acid metabolism
